Protoporphyrin-IX biosynthesis in Anaerotruncus colihominis

Class: Porphyrin-containing compound metabolism. Proteins placed by automatic annotation (unreviewed entries).

Sub-pathway: 5-aminolevulinate from L-glutamyl-tRNA(Glu)
Step 1 of 2: glutamyl-tRNA reductase (EC 1.2.1.70). Genes: hemA (B5F11_08700, A0A1Y4MRG0), hemA (D0435_09715, A0A845QMK5)
  (S)-4-amino-5-oxopentanoate + tRNA(Glu) + NADP(+) = L-glutamyl-tRNA(Glu) + NADPH + H(+) [RHEA:12344]
Step 2 of 2: glutamate-1-semialdehyde 2,1-aminomutase (EC 5.4.3.8). Genes: hemL (B5F11_08675, A0A1Y4ML08), hemL (D0435_09680, A0A845QIF9)
  (S)-4-amino-5-oxopentanoate = 5-aminolevulinate [RHEA:14265]

Sub-pathway: coproporphyrinogen-III from 5-aminolevulinate
Step 1 of 4: porphobilinogen synthase (EC 4.2.1.24). Genes: B5F11_08680 (A0A1Y4N0V5), D0435_09685 (A0A845QLH7)
  2 5-aminolevulinate = porphobilinogen + 2 H2O + H(+) [RHEA:24064]
